Complex: Predicted complex FOXD2-MAGEA8
Organism: Homo sapiens
Complex Portal accession: CPX-25555

Components:
FOXD2 (Forkhead box protein D2, UniProt O60548)
MAGEA8 (Melanoma-associated antigen 8, UniProt P43361)

hu.MAP: huMAP3_08892.1
Evidence: machine learning method evidence used in automatic assertion (ECO:0008004)